FMN biosynthesis in endosymbiont of Riftia pachyptila (vent Ph05)

Class: Cofactor biosynthesis. Proteins placed by automatic annotation (unreviewed entries).

Sub-pathway: FMN from riboflavin (ATP route)
Step 1 of 1: riboflavin kinase (EC 2.7.1.26); FAD synthase (EC 2.7.7.2). Genes: ribF (Rifp1Sym_ab00210, G2D982)
  riboflavin + ATP = FMN + ADP + H(+) [RHEA:14357]
  FMN + ATP + H(+) = FAD + diphosphate [RHEA:17237]
